Organism: Flavobacterium macacae. Proteins placed by automatic annotation (unreviewed entries).

Sub-pathway: CMP-3-deoxy-D-manno-octulosonate from 3-deoxy-D-manno-octulosonate and CTP
Step 1 of 1: 3-deoxy-manno-octulosonate cytidylyltransferase (EC 2.7.7.38). Genes: kdsB (EG849_13810, A0A3P3W511)
  3-deoxy-alpha-D-manno-oct-2-ulosonate + CTP = CMP-3-deoxy-beta-D-manno-octulosonate + diphosphate [RHEA:23448]

Pathway: CMP-3-deoxy-D-manno-octulosonate biosynthesis (nucleotide-sugar biosynthesis) in Flavobacterium macacae.
